# Phytohormone action > signalling peptides > NCRP (non-cysteine-rich-peptide) category > IMA/FEP-peptide activity > IMA/FEP precursor polypeptide

Organism: Trifolium pratense
Source: MapMan bin assignment (PLAZA 5.0)

Genes assigned to this bin (7):
- TPR.G7499
- TPR.G7507
- TPR.G29597
- TPR.G7493
- TPR.G14760
- TPR.G7498
- TPR.G3597

Identifier: 11.10.1.11.1
Parent bin: Phytohormone action > signalling peptides > NCRP (non-cysteine-rich-peptide) category > IMA/FEP-peptide activity
